Lysine degradation - Anastrepha ludens (Mexican fruit fly)
KEGG pathway alud00310
Organism: Anastrepha ludens (Mexican fruit fly) (Eukaryotes > Animals > Insects > Diptera)
Genes are placed on KEGG's reference pathway by orthology. The organism may not use every step.
Class: Metabolism > Amino acid metabolism

Lysine degradation, lysine => saccharopine => acetoacetyl-CoA (module M00032, partly present):
1. L-Lysine => N6-(L-1,3-Dicarboxypropyl)-L-lysine. N6-(L-1,3-Dicarboxypropyl)-L-lysine + NADP+ + H2O <=> L-Lysine + 2-Oxoglutarate + NADPH + H+ (R00716, EC 1.5.1.8). Catalysed by alpha-aminoadipic semialdehyde synthase: LKRSDH (128863654).
2. N6-(L-1,3-Dicarboxypropyl)-L-lysine <=> L-2-Aminoadipate 6-semialdehyde. N6-(L-1,3-Dicarboxypropyl)-L-lysine + NAD+ + H2O <=> L-Glutamate + L-2-Aminoadipate 6-semialdehyde + NADH + H+ (R02313, EC 1.5.1.9). Catalysed by alpha-aminoadipic semialdehyde synthase: LKRSDH.
3. L-2-Aminoadipate 6-semialdehyde => L-2-Aminoadipate. L-2-Aminoadipate 6-semialdehyde + NAD+ + H2O <=> L-2-Aminoadipate + NADH + H+ (R03102, EC 1.2.1.31). Catalysed by aldehyde dehydrogenase family 7 member A1: Aldh7A1 (128862549). Alternatively: L-2-Aminoadipate 6-semialdehyde + NADP+ + H2O <=> L-2-Aminoadipate + NADPH + H+ (R03103, EC 1.2.1.31). Catalysed by aldehyde dehydrogenase family 7 member A1: Aldh7A1.
4. L-2-Aminoadipate <=> 2-Oxoadipate. Reaction R01939. No gene is listed for this step.
5. 2-Oxoadipate + Enzyme N6-(lipoyl)lysine => [Dihydrolipoyllysine-residue succinyltransferase] S-glutaryldihydrolipoyllysine. 2-Oxoadipate + Enzyme N6-(lipoyl)lysine <=> [Dihydrolipoyllysine-residue succinyltransferase] S-glutaryldihydrolipoyllysine + CO2 (R01940, EC 1.2.4.-). Catalysed by 2-oxoadipate dehydrogenase E1 component: 128854755. Alternatively: 2-Oxoadipate + Thiamin diphosphate <=> 4-Carboxy-1-hydroxybutyryl-ThPP + CO2 (R13166, EC 1.2.4.-). Catalysed by 2-oxoadipate dehydrogenase E1 component: 128854755. Then: 4-Carboxy-1-hydroxybutyryl-ThPP + Enzyme N6-(lipoyl)lysine <=> [Dihydrolipoyllysine-residue succinyltransferase] S-glutaryldihydrolipoyllysine + Thiamin diphosphate (R13167, EC 1.2.4.-). Catalysed by 2-oxoadipate dehydrogenase E1 component: 128854755.
6. [Dihydrolipoyllysine-residue succinyltransferase] S-glutaryldihydrolipoyllysine => Glutaryl-CoA. Glutaryl-CoA + Enzyme N6-(dihydrolipoyl)lysine <=> CoA + [Dihydrolipoyllysine-residue succinyltransferase] S-glutaryldihydrolipoyllysine (R02571, EC 2.3.1.61). Catalysed by 2-oxoglutarate dehydrogenase E2 component (dihydrolipoamide succinyltransferase): 128867302.
* Alternative to steps 5-6: 2-Oxoadipate => Glutaryl-CoA. 2-Oxoadipate + CoA + NAD+ <=> Glutaryl-CoA + CO2 + NADH + H+ (R01933, EC 1.2.1.-). Catalysed by dihydrolipoyl dehydrogenase: 128860186; 2-oxoglutarate dehydrogenase E2 component (dihydrolipoamide succinyltransferase): 128867302; 2-oxoadipate dehydrogenase E1 component: 128854755.
7. New starting compound: Enzyme N6-(dihydrolipoyl)lysine => Enzyme N6-(lipoyl)lysine. Enzyme N6-(dihydrolipoyl)lysine + NAD+ <=> Enzyme N6-(lipoyl)lysine + NADH + H+ (R07618, EC 1.8.1.4). Catalysed by dihydrolipoyl dehydrogenase: 128860186.
8. From the product of step 6: Glutaryl-CoA => Crotonoyl-CoA. Glutaryl-CoA + Electron-transferring flavoprotein <=> Crotonoyl-CoA + Reduced electron-transferring flavoprotein + CO2 (R02488, EC 1.3.8.6). Catalysed by glutaryl-CoA dehydrogenase: 128862469.
9. Crotonoyl-CoA => (S)-3-Hydroxybutanoyl-CoA. (S)-3-Hydroxybutanoyl-CoA <=> Crotonoyl-CoA + H2O (R03026, EC 4.2.1.17). Catalysed by enoyl-CoA hydratase: Echs1 (128868647); enoyl-CoA hydratase / long-chain 3-hydroxyacyl-CoA dehydrogenase: Mtpalpha (128863057).
10. (S)-3-Hydroxybutanoyl-CoA <=> Acetoacetyl-CoA. Reaction R01975. No gene is listed for this step.

Further reactions:
* Acetoacetyl-CoA => Acetyl-CoA. 2 Acetyl-CoA <=> CoA + Acetoacetyl-CoA (R00238, EC 2.3.1.9). Catalysed by acetyl-CoA C-acetyltransferase: Acat1 (128856968), Acat2 (128862547), 128863806.
* Protein lysine => Procollagen 5-hydroxy-L-lysine. Protein lysine + 2-Oxoglutarate + Oxygen <=> Procollagen 5-hydroxy-L-lysine + Succinate + CO2 (R03376, EC 1.14.11.4). Catalysed by procollagen-lysine,2-oxoglutarate 5-dioxygenase, invertebrate: Plod (128861005).
* Procollagen 5-hydroxy-L-lysine => 5-(D-Galactosyloxy)-L-lysine-procollagen. UDP-alpha-D-galactose + Procollagen 5-hydroxy-L-lysine <=> UDP + 5-(D-Galactosyloxy)-L-lysine-procollagen (R03380, EC 2.4.1.50). Catalysed by collagen beta-1,O-galactosyltransferase: 128860133.
* L-Hydroxylysine => 5-Phosphooxy-L-lysine. GTP + L-Hydroxylysine <=> GDP + 5-Phosphooxy-L-lysine (R03378, EC 2.7.1.81). Catalysed by hydroxylysine kinase: 128863318.
* Protein lysine => Protein N6-methyl-L-lysine. Protein lysine + S-Adenosyl-L-methionine <=> Protein N6-methyl-L-lysine + S-Adenosyl-L-homocysteine (R03875, EC 2.1.1.354, 2.1.1.355, 2.1.1.356, 2.1.1.357, 2.1.1.360, 2.1.1.361, 2.1.1.367, 2.1.1.60). Catalysed by [histone H3]-lysine9 N-methyltransferase (ecotropic virus integration site 1 protein): 128863850; [histone H3]-lysine4 N-trimethyltransferase ASH1L: ash1 (128861022); [histone H3]-lysine4 N-trimethyltransferase MLL1: trx (128868355); [histone H3]-lysine4 N-trimethyltransferase MLL3: 128865738; [histone H3]-lysine9 N-trimethyltransferase SUV39H: 128865172; [histone H3]-lysine9 N-trimethyltransferase EHMT: G9a (128858916); [histone H3]-lysine4 N-trimethyltransferase SETD1: Set1 (128866797); [histone H3]-lysine36 N-dimethyltransferase NSD2: NSD (128855288); [histone H3]-lysine4/36 N-trimethyltransferase SMYD: Smyd3 (128858977); [histone H3]-lysine79 N-trimethyltransferase: gpp (128862008); [histone H4]-lysine20 N-methyltransferase SETD8: Set8 (128854923); [histone H3]-lysine27 N-trimethyltransferase EZH2: E(z) (128861328); [histone H3]-lysine36 N-dimethyltransferase SETMAR: 128855284, 128857646, 128858158, 128868138; calmodulin-lysine N-methyltransferase: 128863573.
* Protein N6-methyl-L-lysine => Protein N6,N6-dimethyl-L-lysine. S-Adenosyl-L-methionine + Protein N6-methyl-L-lysine <=> S-Adenosyl-L-homocysteine + Protein N6,N6-dimethyl-L-lysine (R04866, EC 2.1.1.354, 2.1.1.355, 2.1.1.356, 2.1.1.357, 2.1.1.360, 2.1.1.362, 2.1.1.60). Catalysed by [histone H3]-lysine4 N-trimethyltransferase ASH1L: ash1; [histone H3]-lysine4 N-trimethyltransferase MLL1: trx; [histone H3]-lysine4 N-trimethyltransferase MLL3: 128865738; [histone H3]-lysine9 N-trimethyltransferase SUV39H: 128865172; [histone H3]-lysine9 N-trimethyltransferase EHMT: G9a; [histone H3]-lysine4 N-trimethyltransferase SETD1: Set1; [histone H3]-lysine36 N-dimethyltransferase NSD2: NSD; [histone H3]-lysine4/36 N-trimethyltransferase SMYD: Smyd3; [histone H3]-lysine79 N-trimethyltransferase: gpp; [histone H4]-N-methyl-L-lysine20 N-methyltransferase: Hmt4-20 (128857046); [histone H3]-lysine27 N-trimethyltransferase EZH2: E(z); [histone H3]-lysine36 N-dimethyltransferase SETMAR: 128855284, 128857646, 128858158, 128868138; calmodulin-lysine N-methyltransferase: 128863573.
* Protein N6,N6-dimethyl-L-lysine => Protein N6,N6,N6-trimethyl-L-lysine. S-Adenosyl-L-methionine + Protein N6,N6-dimethyl-L-lysine <=> S-Adenosyl-L-homocysteine + Protein N6,N6,N6-trimethyl-L-lysine (R04867, EC 2.1.1.354, 2.1.1.355, 2.1.1.356, 2.1.1.360, 2.1.1.366, 2.1.1.60). Catalysed by [histone H3]-lysine4 N-trimethyltransferase ASH1L: ash1; [histone H3]-lysine4 N-trimethyltransferase MLL1: trx; [histone H3]-lysine4 N-trimethyltransferase MLL3: 128865738; [histone H3]-lysine9 N-trimethyltransferase SUV39H: 128865172; [histone H3]-lysine9 N-trimethyltransferase EHMT: G9a; [histone H3]-N6,N6-dimethyl-lysine9 N-methyltransferase: egg (128866265); [histone H3]-lysine4 N-trimethyltransferase SETD1: Set1; [histone H3]-lysine36 N-dimethyltransferase NSD2: NSD; [histone H3]-lysine4/36 N-trimethyltransferase SMYD: Smyd3; [histone H3]-lysine79 N-trimethyltransferase: gpp; [histone H3]-lysine27 N-trimethyltransferase EZH2: E(z); calmodulin-lysine N-methyltransferase: 128863573.
* 4-Trimethylammoniobutanal => 4-Trimethylammoniobutanoate. 4-Trimethylammoniobutanal + NAD+ + H2O <=> 4-Trimethylammoniobutanoate + NADH + H+ (R03283, EC 1.2.1.3). Catalysed by aldehyde dehydrogenase (NAD+): 128855608, Aldh (128868331); aldehyde dehydrogenase family 7 member A1: Aldh7A1.
* 4-Trimethylammoniobutanoate => Carnitine. 4-Trimethylammoniobutanoate + 2-Oxoglutarate + Oxygen <=> Carnitine + Succinate + CO2 (R02397, EC 1.14.11.1). Catalysed by gamma-butyrobetaine dioxygenase: 128856368, Tmlh (128865306), 128866519, 128868019.
